# Lipid metabolism > glycerolipid biosynthesis > cardiolipin > cardiolipin deacylase

Organism: Selaginella moellendorffii
Source: MapMan bin assignment (PLAZA 5.0)

Genes assigned to this bin (1):
- SMO266G0010

Identifier: 5.2.8.2
Parent bin: Lipid metabolism > glycerolipid biosynthesis > cardiolipin
